One subsystem of AGORA2 Gordonibacter pamelaeae ERR2221387, a genome-scale metabolic model of Gordonibacter pamelaeae ERR2221387, version 2.01: 18 reactions and 4 genes.
Reactions are grouped by the subsystem they have in other AGORA2 strains.

1. Chorismate pyruvate lyase, EC 4.1.3.40
   chorismate -> 4-hydroxybenzoate + Pyruvate  (cytoplasm)
   MetaNetX MNXR1161

2. Hydroxybenzoate octaprenyltransferase, EC 2.5.1.39
   4-hydroxybenzoate + all-trans-Octaprenyl diphosphate -> 3-Octaprenyl-4-hydroxybenzoate + Diphosphate  (cytoplasm)
   MetaNetX MNXR55621

3. Octaprenyl-hydroxybenzoate decarboxylase, EC 4.1.1.-
   3-Octaprenyl-4-hydroxybenzoate + H+ -> 2-Octaprenylphenol + CO2  (cytoplasm)
   MetaNetX MNXR3978

4. 2-Octaprenylphenol hydroxylase (anaerobic)
   2-Octaprenylphenol + 2 ATP + 3 H2O + NAD+ -> 2-Octaprenyl-6-hydroxyphenol + 2 ADP + 3 H+ + NADH + 2 phosphate  (cytoplasm)
   MetaNetX MNXR3981

5. 2-octaprenyl-6-hydroxyphenol methylase, EC 2.1.1.222, 2.1.1.64
   2-Octaprenyl-6-hydroxyphenol + S-Adenosyl-L-methionine -> 2-Octaprenyl-6-methoxyphenol + S-Adenosyl-L-homocysteine + H+  (cytoplasm)
   MetaNetX MNXR3953

6. 2-octaprenyl-6-methoxyphenol hydroxylase (anaerobic), EC 1.14.13.-
   2-Octaprenyl-6-methoxyphenol + 2 ATP + 3 H2O + NAD+ -> 2-Octaprenyl-6-methoxy-1,4-benzoquinol + 2 ADP + 3 H+ + NADH + 2 phosphate  (cytoplasm)

7. 2-Octaprenyl-6-methoxy-benzoquinol methylase, EC 2.1.1.201
   2-Octaprenyl-6-methoxy-1,4-benzoquinol + S-Adenosyl-L-methionine -> 2-Octaprenyl-3-methyl-6-methoxy- 1,4-benzoquinol + S-Adenosyl-L-homocysteine + H+  (cytoplasm)
   MetaNetX MNXR69584

8. 2-Octaprenyl-3-methyl-6-methoxy-1,4-benzoquinol hydroxylase (anaerobic), EC 1.14.13.-
   2-Octaprenyl-3-methyl-6-methoxy- 1,4-benzoquinol + 2 ATP + 3 H2O + NAD+ -> 2-Octaprenyl-3-methyl-5-hydroxy-6-methoxy-1,4-benzoquinol + 2 ADP + 3 H+ + NADH + 2 phosphate  (cytoplasm)
   MetaNetX MNXR69587

9. 3-Dimethylubiquinonol 3-methyltransferase, EC 2.1.1.64
   2-Octaprenyl-3-methyl-5-hydroxy-6-methoxy-1,4-benzoquinol + S-Adenosyl-L-methionine -> S-Adenosyl-L-homocysteine + H+ + Ubiquinol-8  (cytoplasm)
   MetaNetX MNXR1632

10. S-adenosylmethione:2-demthylmenaquinone methyltransferase (menaquinone 7), reversed, EC 2.1.1.163
   S-Adenosyl-L-homocysteine + H+ + Menaquinone 7 -> 2-Demethylmenaquinone 7 + S-Adenosyl-L-methionine  (cytoplasm)
   MetaNetX MNXR81103

11. 1,4-dihydroxy-2-naphthoate polyprenyltransferase, EC 2.5.1.74
   2-Demethylmenaquinone 7 + CO2 + NADH + Diphosphate -> 1,4-Dihydroxy-2-naphthoate + all-trans-Heptaprenyl diphosphate + NAD+  (cytoplasm)
   MetaNetX MNXR79883

12. 1,4-dihydroxy-2-naphthoate octaprenyltransferase, EC 2.5.1.74
   1,4-Dihydroxy-2-naphthoate + H+ + all-trans-Octaprenyl diphosphate -> 2-Demethylmenaquinol 8 + CO2 + Diphosphate  (cytoplasm)
   MetaNetX MNXR55224

13. S-adenosylmethione:2-demthylmenaquinole methyltransferase (menaquinone 8), EC 2.1.1.163
   2-Demethylmenaquinol 8 + S-Adenosyl-L-methionine -> S-Adenosyl-L-homocysteine + H+ + Menaquinol 8  (cytoplasm)
   MetaNetX MNXR710

14. 1,4-dihydroxy-2-naphthoyl-CoA synthase
   H+ + O-Succinylbenzoyl-CoA -> 1,4-Dihydroxy-2-naphthoyl-CoA + H2O  (cytoplasm)
   Genes: ERR2221387.contigs.RAST.CDS.920

15. isochorismate synthase, EC 5.4.99.6
   chorismate <-> Isochorismate  (cytoplasm)
   Genes: ERR2221387.contigs.RAST.CDS.924 or ERR2221387.contigs.RAST.CDS.924
   MetaNetX MNXR3070

16. 2-succinyl-5-enolpyruvyl-6-hydroxy-3-cyclohexene-1-carboxylic-acid synthase, EC 2.2.1.9
   2-Oxoglutarate + H+ + Isochorismate -> 2-Succinyl-5-enolpyruvyl-6-hydroxy-3-cyclohexene-1-carboxylate + CO2  (cytoplasm)
   Genes: ERR2221387.contigs.RAST.CDS.923
   MetaNetX MNXR57284

17. 2-succinyl-6-hydroxy-2,4-cyclohexadiene-1-carboxylate synthase, EC 4.2.99.20
   2-Succinyl-5-enolpyruvyl-6-hydroxy-3-cyclohexene-1-carboxylate -> 2-Succinyl-6-hydroxy-2,4-cyclohexadiene-1-carboxylate + Pyruvate  (cytoplasm)
   Genes: ERR2221387.contigs.RAST.CDS.922
   MetaNetX MNXR57288

18. naphthoate synthase, EC 4.1.3.36
   O-Succinylbenzoyl-CoA -> CoA + 1,4-Dihydroxy-2-naphthoate  (cytoplasm)
   Genes: ERR2221387.contigs.RAST.CDS.920
   MetaNetX MNXR3857

Subsystem: Ubiquinone and other terpenoid-quinone biosynthesis